Organism: Homo sapiens
Evidence: text mining, prediction, high-throughput screens or automatic expansion of pathway diagrams; not curated as such by hand

Text-mined or predicted regulation:
Transcription factors without a cited paper, each regulates transcription of [this gene product]: CEBPA, CTCF, E2F4, ETS1, GATA2, HNF4A, PRDM14, RUNX1, SOX2, STAT1, TFAP2C [PAZAR, DoRothEA confidence D]

Target: ZNF770
Identifier: Q6IQ21
Protein name: Zinc finger protein 770